Selenocompound metabolism - Mesoplasma florum W37
KEGG pathway mfw00450
Organism: Mesoplasma florum W37 (Prokaryotes > Bacteria > Mycoplasmatota > Mesoplasma)
The steps and any description are KEGG's general ones. This genome's genes are matched to them by orthology.
Class: Metabolism > Metabolism of other amino acids

## Reactions
- L-Selenocysteine => L-Alanine + Hydrogen selenide. L-Selenocysteine + Reduced acceptor <=> Hydrogen selenide + L-Alanine + Acceptor (R03599, EC 4.4.1.16). Catalysed by cysteine desulfurase / selenocysteine lyase: mflW37_2560.
- L-Selenomethionine => Selenomethionyl-tRNA(Met). ATP + L-Selenomethionine + tRNA(Met) <=> AMP + Diphosphate + Selenomethionyl-tRNA(Met) (R04773, EC 6.1.1.10). Catalysed by methionyl-tRNA synthetase: mflW37_0390.
- Selenite => Hydrogen selenide. Hydrogen selenide + 3 NADP+ + 3 H2O <=> Selenite + 3 NADPH + 5 H+ (R03596, EC 1.8.1.9). Catalysed by thioredoxin reductase (NADPH): mflW37_0680.
- Methylselenic acid => Methaneselenol. 2 NADPH + 2 H+ + Methylselenic acid <=> 2 NADP+ + 2 H2O + Methaneselenol (R09372, EC 1.8.1.9). Catalysed by thioredoxin reductase (NADPH): mflW37_0680.
